Pathway: Pinene, camphor and geraniol degradation - Enterobacter sichuanensis
KEGG pathway esh00907
Organism: Enterobacter sichuanensis (Prokaryotes > Bacteria > Enterobacteria > Enterobacter)
Projected from a reference pathway through KEGG orthologs, so not all of it need apply to this organism.
Class: Metabolism > Metabolism of terpenoids and polyketides

Reactions:
Geraniol => Geranial. Geraniol + NADP+ <=> Geranial + NADPH + H+ (R03581, EC 1.1.1.183). Catalysed by alcohol/geraniol dehydrogenase (NADP+): C1N69_20510.
7-Methyl-3-oxo-6-octenoyl-CoA => 5-Methylhex-4-enoyl-CoA. 7-Methyl-3-oxo-6-octenoyl-CoA + CoA <=> 5-Methylhex-4-enoyl-CoA + Acetyl-CoA (R08091, EC 2.3.1.16). Catalysed by acetyl-CoA acyltransferase: fadI (C1N69_16115), fadA (C1N69_21955).
(2E)-5-Methylhexa-2,4-dienoyl-CoA => 3-Hydroxy-5-methylhex-4-enoyl-CoA. (2E)-5-Methylhexa-2,4-dienoyl-CoA + H2O <=> 3-Hydroxy-5-methylhex-4-enoyl-CoA (R08093, EC 4.2.1.17). Catalysed by enoyl-CoA hydratase: C1N69_10545; 3-hydroxyacyl-CoA dehydrogenase / enoyl-CoA hydratase / 3-hydroxybutyryl-CoA epimerase: fadJ (C1N69_16110); 3-hydroxyacyl-CoA dehydrogenase / enoyl-CoA hydratase / 3-hydroxybutyryl-CoA epimerase / enoyl-CoA isomerase: fadB (C1N69_21950).
3-Hydroxy-5-methylhex-4-enoyl-CoA => 5-Methyl-3-oxo-4-hexenoyl-CoA. 3-Hydroxy-5-methylhex-4-enoyl-CoA + NAD+ <=> 5-Methyl-3-oxo-4-hexenoyl-CoA + NADH + H+ (R08094, EC 1.1.1.35). Catalysed by 3-hydroxyacyl-CoA dehydrogenase / enoyl-CoA hydratase / 3-hydroxybutyryl-CoA epimerase: fadJ; 3-hydroxyacyl-CoA dehydrogenase / enoyl-CoA hydratase / 3-hydroxybutyryl-CoA epimerase / enoyl-CoA isomerase: fadB.
5-Methyl-3-oxo-4-hexenoyl-CoA => 3-Methylcrotonyl-CoA. 5-Methyl-3-oxo-4-hexenoyl-CoA + CoA <=> 3-Methylcrotonyl-CoA + Acetyl-CoA (R08095, EC 2.3.1.16). Catalysed by acetyl-CoA acyltransferase: fadI, fadA.
cis-2-Methyl-5-isopropylhexa-2,5-dienoyl-CoA => 3-Hydroxy-2,6-dimethyl-5-methylene-heptanoyl-CoA. cis-2-Methyl-5-isopropylhexa-2,5-dienoyl-CoA + H2O <=> 3-Hydroxy-2,6-dimethyl-5-methylene-heptanoyl-CoA (R06411, EC 4.2.1.17). Catalysed by enoyl-CoA hydratase: C1N69_10545; 3-hydroxyacyl-CoA dehydrogenase / enoyl-CoA hydratase / 3-hydroxybutyryl-CoA epimerase: fadJ; 3-hydroxyacyl-CoA dehydrogenase / enoyl-CoA hydratase / 3-hydroxybutyryl-CoA epimerase / enoyl-CoA isomerase: fadB.
trans-2-Methyl-5-isopropylhexa-2,5-dienoyl-CoA => 3-Hydroxy-2,6-dimethyl-5-methylene-heptanoyl-CoA. trans-2-Methyl-5-isopropylhexa-2,5-dienoyl-CoA + H2O <=> 3-Hydroxy-2,6-dimethyl-5-methylene-heptanoyl-CoA (R06412, EC 4.2.1.17). Catalysed by enoyl-CoA hydratase: C1N69_10545; 3-hydroxyacyl-CoA dehydrogenase / enoyl-CoA hydratase / 3-hydroxybutyryl-CoA epimerase: fadJ; 3-hydroxyacyl-CoA dehydrogenase / enoyl-CoA hydratase / 3-hydroxybutyryl-CoA epimerase / enoyl-CoA isomerase: fadB.
Nerol => cis-Citral. Nerol + NADP+ <=> cis-Citral + NADPH + H+ (R08083, EC 1.1.1.183). Catalysed by alcohol/geraniol dehydrogenase (NADP+): C1N69_20510.
